A KEGG organism pathway
Organism: Campylobacter rectus (Prokaryotes > Bacteria > Campylobacterota > Campylobacter)
The steps and any description are KEGG's general ones. This genome's genes are matched to them by orthology.

Genes:
  CRECT_1512: collagenase-like peptidase, U32 family [K08303; EC 3.4.-.-]

This pathway is Epithelial cell signaling in Helicobacter pylori infection - Campylobacter rectus.
KEGG pathway crx05120
Class: Human Diseases > Infectious disease: bacterial
